IMP biosynthesis via de novo pathway in Lodderomyces parapsilosis CDC317

Class: Purine metabolism. Proteins placed by automatic annotation (unreviewed entries).

Sub-pathway: 5-amino-1-(5-phospho-D-ribosyl)imidazole from N(2)-formyl-N(1)-(5-phospho-D-ribosyl)glycinamide
Step 1 of 2: phosphoribosylformylglycinamidine synthase (EC 6.3.5.3). Genes: CPAR2_204070 (G8BFY0)
  N(2)-formyl-N(1)-(5-phospho-beta-D-ribosyl)glycinamide + L-glutamine + ATP + H2O = 2-formamido-N(1)-(5-O-phospho-beta-D-ribosyl)acetamidine + L-glutamate + ADP + phosphate + H(+) [RHEA:17129]
Step 2 of 2: phosphoribosylformylglycinamidine cyclo-ligase (EC 6.3.3.1); phosphoribosylamine--glycine ligase (EC 6.3.4.13). Genes: CPAR2_208400 (G8BD50)
  2-formamido-N(1)-(5-O-phospho-beta-D-ribosyl)acetamidine + ATP = 5-amino-1-(5-phospho-beta-D-ribosyl)imidazole + ADP + phosphate + H(+) [RHEA:23032]
  5-phospho-beta-D-ribosylamine + glycine + ATP = N(1)-(5-phospho-beta-D-ribosyl)glycinamide + ADP + phosphate + H(+) [RHEA:17453]

Sub-pathway: 5-amino-1-(5-phospho-D-ribosyl)imidazole-4-carboxylate from 5-amino-1-(5-phospho-D-ribosyl)imidazole (carboxylase route)
Step 1 of 1: phosphoribosylaminoimidazole carboxylase (EC 4.1.1.21). Genes: CPAR2_805940 (G8BAH2)
  5-amino-1-(5-phospho-D-ribosyl)imidazole-4-carboxylate + H(+) = 5-amino-1-(5-phospho-beta-D-ribosyl)imidazole + CO2 [RHEA:10792]

Sub-pathway: 5-amino-1-(5-phospho-D-ribosyl)imidazole-4-carboxamide from 5-amino-1-(5-phospho-D-ribosyl)imidazole-4-carboxylate
Step 1 of 2: phosphoribosylaminoimidazolesuccinocarboxamide synthase (EC 6.3.2.6). Genes: CPAR2_500190 (G8BH69)
  5-amino-1-(5-phospho-D-ribosyl)imidazole-4-carboxylate + L-aspartate + ATP = (2S)-2-[5-amino-1-(5-phospho-beta-D-ribosyl)imidazole-4-carboxamido]succinate + ADP + phosphate + 2 H(+) [RHEA:22628]
Step 2 of 2: adenylosuccinate lyase (EC 4.3.2.2). Genes: CPAR2_204960 (G8BG69)
  (2S)-2-[5-amino-1-(5-phospho-beta-D-ribosyl)imidazole-4-carboxamido]succinate = 5-amino-1-(5-phospho-beta-D-ribosyl)imidazole-4-carboxamide + fumarate [RHEA:23920]
  N(6)-(1,2-dicarboxyethyl)-AMP = fumarate + AMP [RHEA:16853]

Sub-pathway: IMP from 5-formamido-1-(5-phospho-D-ribosyl)imidazole-4-carboxamide
Step 1 of 1: IMP cyclohydrolase (EC 3.5.4.10); phosphoribosylaminoimidazolecarboxamide formyltransferase (EC 2.1.2.3). Genes: CPAR2_202250 (G8BFE8)
  IMP + H2O = 5-formamido-1-(5-phospho-D-ribosyl)imidazole-4-carboxamide [RHEA:18445]
  (6R)-10-formyltetrahydrofolate + 5-amino-1-(5-phospho-beta-D-ribosyl)imidazole-4-carboxamide = 5-formamido-1-(5-phospho-D-ribosyl)imidazole-4-carboxamide + (6S)-5,6,7,8-tetrahydrofolate [RHEA:22192]

Sub-pathway: N(1)-(5-phospho-D-ribosyl)glycinamide from 5-phospho-alpha-D-ribose 1-diphosphate
Step 1 of 2: amidophosphoribosyltransferase (EC 2.4.2.14). Genes: CPAR2_208260 (G8BD36)
  5-phospho-beta-D-ribosylamine + L-glutamate + diphosphate = 5-phospho-alpha-D-ribose 1-diphosphate + L-glutamine + H2O [RHEA:14905]
